Glyoxylate cycle in Pseudodesulfovibrio aespoeensis Aspo-2

Class: Carbohydrate metabolism. Proteins placed by automatic annotation (unreviewed entries).

Sub-pathway: (S)-malate from isocitrate
Step 2 of 2: malate synthase (EC 2.3.3.9). Genes: glcB (Daes_1158, E6VTJ6)
  glyoxylate + acetyl-CoA + H2O = (S)-malate + CoA + H(+) [RHEA:18181]
